KBase model GCF_000524555.1, a genome-scale metabolic model of Mesomycoplasma bovoculi M165/69: subsystems with one or two reactions
The model file names no subsystems; reactions are grouped by the subsystem or pathway that their identifiers have in BiGG, VMH, KEGG or MetaCyc, so a group may be only a fragment of its pathway.

Methane metabolism
1. ATP:D-fructose-6-phosphate 1-phosphotransferase (rxn00545_c0), EC 2.7.1.11
   ATP + D-fructose-6-phosphate ⇌ ADP + H+ + D-fructose-1,6-bisphosphate  (cytosol)
   Genes: MYB_RS01320
2. D-fructose-1,6-bisphosphate D-glyceraldehyde-3-phosphate-lyase (glycerone-phosphate-forming) (rxn00786_c0), EC 4.1.2.13
   D-fructose-1,6-bisphosphate ⇌ Glycerone-phosphate + Glyceraldehyde3-phosphate  (cytosol)
   Genes: MYB_RS00535

(aminomethyl)phosphonate degradation
1. diphosphate phosphohydrolase (rxn00001_c0), EC 3.6.1.1
   H2O + PPi → 2 Phosphate + H+  (cytosol)
   Genes: MYB_RS00060

Vitamin B6 metabolism
1. D-erythrose 4-phosphate:NAD+ oxidoreductase (rxn01331_c0), EC 1.2.1.72
   H2O + NAD + D-Erythrose4-phosphate → NADH + 2 H+ + 4-Phosphoerythronate  (cytosol)
   Genes: MYB_RS00945
2. Pyridoxal 5-phosphate synthase (rxn05144_c0)
   L-Glutamine + Glyceraldehyde3-phosphate + D-Ribulose5-phosphate → 3 H2O + Phosphate + Pyridoxal phosphate + L-Glutamate + H+  (cytosol)

Taurine and hypotaurine metabolism
1. ATP:acetate phosphotransferase (rxn00225_c0), EC 2.7.2.1, 2.7.2.15
   ATP + Acetate ⇌ ADP + Acetylphosphate  (cytosol)
   Genes: MYB_RS01360
2. acetyl-CoA:phosphate acetyltransferase (rxn00173_c0), EC 2.3.1.8
   Phosphate + Acetyl-CoA ⇌ CoA + Acetylphosphate  (cytosol)
   Genes: MYB_RS01355

Transport, Vacuolar
1. H2Ot5 (rxn05319_c0)
   H2O [cytosol] → H2O [extracellular space]

glycerol degradation I
1. glycerol transport in/out via diffusion reversible (rxn05581_c0)
   Glycerol [cytosol] ⇌ Glycerol [extracellular space]
   Genes: MYB_RS02705

superpathway of phospholipid biosynthesis I (bacteria)
1. acyl-CoA:sn-glycerol-3-phosphate 1-O-acyltransferase (rxn10204_c0), EC 2.3.1.15
   Glycerol-3-phosphate + strcoa → CoA + 1-octadecanoyl-sn-glycerol 3-phosphate  (cytosol)
   Genes: MYB_RS01500 and MYB_RS00660

Carbon fixation in photosynthetic organisms
1. Sedoheptulose 1,7-bisphosphate D-glyceraldehyde-3-phosphate-lyase (rxn01334_c0), EC 4.1.2.-, 4.1.2.13
   Sedoheptulose 1,7-bisphosphate ⇌ Glycerone-phosphate + D-Erythrose4-phosphate  (cytosol)
   Genes: MYB_RS00535
2. D-Fructose 6-phosphate:D-glyceraldehyde-3-phosphate glycolaldehyde transferase (rxn00785_c0), EC 2.2.1.1
   D-fructose-6-phosphate + Glyceraldehyde3-phosphate ⇌ D-Xylulose5-phosphate + D-Erythrose4-phosphate  (cytosol)
   Genes: MYB_RS01335

Pentose and glucuronate interconversions
1. UTP:alpha-D-glucose-1-phosphate uridylyltransferase (rxn00213_c0), EC 2.7.7.9
   UTP + Glucose-1-phosphate ⇌ PPi + UDP-glucose  (cytosol)
   Genes: MYB_RS02085
2. 2,5-dioxopentanoate:NADP+ 5-oxidoreductase (rxn00196_c0), EC 1.2.1.26, 1.2.1.3
   H2O + NADP + 2,5-Dioxopentanoate → NADPH + 2-Oxoglutarate + 2 H+  (cytosol)

Galactose metabolism
1. ATP:D-tagatose-6-phosphate 1-phosphotransferase (rxn02314_c0), EC 2.7.1.11, 2.7.1.144, 2.7.1.56
   ATP + D-Tagatose 6-phosphate ⇌ ADP + H+ + D-Tagatose 1,6-biphosphate  (cytosol)
   Genes: MYB_RS01320

Lipoic acid metabolism
1. ATP:lipoate adenylyltransferase (rxn07584_c0), EC 2.7.7.63
   ATP + Lipoate ⇌ PPi + Lipoyl-AMP  (cytosol)
   Genes: MYB_RS01560 and MYB_RS02540

Lysine degradation
1. 6-Amino-2-oxohexanoate cyclation (rxn02916_c0)
   2-Oxo-6-aminocaproate → H2O + H+ + delta1-Piperideine-2-carboxylate  (cytosol)

Oxidoreduction of electron transfer metabolites
1. NADH dehydrogenase (ubiquinone-8 & 3.5 protons) (rxn10122_c0), EC 1.6.5.3
   NADH [cytosol] + 4.5 H+ [cytosol] + Ubiquinone-8 [cytosol] ⇌ NAD [cytosol] + 3.5 H+ [extracellular space] + Ubiquinol-8 [cytosol]
   Genes: MYB_RS01020

Fructose and mannose metabolism
1. D-Fructose 1-phosphate D-glyceraldehyde-3-phosphate-lyase (rxn01870_c0), EC 4.1.2.13
   D-fructose-1-phosphate ⇌ Glycerone-phosphate + D-Glyceraldehyde  (cytosol)
   Genes: MYB_RS00535

Glutathione metabolism
1. L-cysteinylglycine dipeptidase (rxn00650_c0), EC 3.4.11.1, 3.4.11.2, 3.4.11.23
   H2O + Cys-Gly ⇌ Glycine + L-Cysteine  (cytosol)
   Genes: MYB_RS01660 or MYB_RS00740 or MYB_RS01170
2. glutathione gamma-glutamylaminopeptidase (rxn00350_c0), EC 2.3.2.2, 3.4.19.13
   L-Glutamate + Cys-Gly → H2O + GSH  (cytosol)

ATP biosynthesis
1. F(1)-ATPase (rxn10042_c0), EC 3.6.3.14, 7.1.2.2
   ADP [cytosol] + Phosphate [cytosol] + 4 H+ [extracellular space] ⇌ H2O [cytosol] + ATP [cytosol] + 3 H+ [cytosol]
   Genes: MYB_RS00445 and MYB_RS01130 and MYB_RS01135 and MYB_RS00440 and MYB_RS00430 and MYB_RS00425 and MYB_RS00435

Glycerolipid metabolism
1. ATP:glycerol 3-phosphotransferase (rxn00615_c0), EC 2.7.1.30
   ATP + Glycerol ⇌ ADP + H+ + Glycerol-3-phosphate  (cytosol)
   Genes: MYB_RS02710

Channel-type facilitator
1. potassium transport out via proton antiport (rxn05596_c0), EC 2.A.37.-.-
   H+ [extracellular space] + K+ [cytosol] ⇌ H+ [cytosol] + K+ [extracellular space]
   Genes: MYB_RS00085 or MYB_RS00080

Nucleotide Metabolism
1. adenylate kinase (Inorganic triphosphate) (rxn10052_c0)
   AMP + Triphosphate ⇌ ADP + PPi  (cytosol)
   Genes: MYB_RS01665

Aminobenzoate degradation
1. 4-Nitrophenyl phosphate phosphohydrolase (rxn02166_c0), EC 3.1.3.1, 3.1.3.2, 3.1.3.41
   H2O + 4-Nitrophenyl phosphate → Phosphate + PNP  (cytosol)
   Genes: MYB_RS01375
2. Anthranilate,NADPH:oxygen oxidoreductase (1,2-hydroxylating, deaminating, decarboxylating) (rxn00595_c0), EC 1.14.12.1
   NADP + CO2 + NH3 + Catechol → NADPH + O2 + 3 H+ + Anthranilate  (cytosol)

sedoheptulose bisphosphate bypass
1. ATP:Sedoheptulose 7-phosphate 1-phosphotransferase (rxn01343_c0), EC 2.7.1.11
   ATP + Sedoheptulose7-phosphate ⇌ ADP + H+ + Sedoheptulose 1,7-bisphosphate  (cytosol)
   Genes: MYB_RS01320

UTP and CTP dephosphorylation II
1. ATP diphosphohydrolase (phosphate-forming) (rxn13414_c0), EC 3.6.1.5
   2 Phosphate + 3 H+ + UMP → 2 H2O + UTP  (cytosol)

beta-Alanine metabolism
1. 3-Oxopropanoate:NAD+ oxidoreductase (decarboxylating, CoA-acetylating) (rxn00501_c0), EC 1.2.1.18, 1.2.1.27
   NADH + CO2 + Acetyl-CoA → NAD + CoA + 3-Oxopropanoate  (cytosol)
2. L-Alanine:3-oxopropanoate aminotransferase (rxn00656_c0), EC 2.6.1.18
   L-Alanine + 3-Oxopropanoate → Pyruvate + beta-Alanine  (cytosol)

Fatty Acid Metabolism
1. stearoyl-CoA desaturase (n-C18:0CoA -> n-C18:1CoA) (rxn09458_c0)
   2 H2O + NADP + Octadecenoyl-CoA → NADPH + O2 + 2 H+ + strcoa  (cytosol)
2. Fatty acid oxidation (n-C16:1) (rxn10663_c0)
   7 NADH + PPi + AMP + 8 Acetyl-CoA + 2 H+ + 6 FADH2 → 7 H2O + ATP + 7 NAD + 8 CoA + 6 FAD + hexadecenoate  (cytosol)

L-proline biosynthesis II (from arginine)
1. L-Citrulline N5-carbamoyldihydrolase (rxn00465_c0), EC 3.5.1.20
   CO2 + NH3 + Ornithine → H2O + 2 H+ + Citrulline  (cytosol)

Teichoic acid biosynthesis
1. trans-hexaprenyltranstransferase (rxn03891_c0), EC 2.5.1.-, 2.5.1.30
   Isopentenyldiphosphate + all-trans-Hexaprenyl diphosphate → PPi + H+ + all-trans-Heptaprenyl diphosphate  (cytosol)

Valine, leucine, and isoleucine metabolism
1. 3-isopropylmalate dehydrogenase (rxn13022_c0)
   NAD + 2-Isopropylmalate → NADH + CO2 + 4MOP  (cytosol)
2. acyl-CoA dehydrogenase (isovaleryl-CoA) (rxn13659_c0), EC 1.3.99.10
   NADH + H+ + Dimethylacryloyl-CoA → NAD + Isovaleryl-CoA  (cytosol)

Phenylpropanoid biosynthesis
1. trans-cinnamate,NADPH:oxygen oxidoreductase (4-hydroxylating) (rxn14020_c0), EC 1.14.13.11
   H2O + NADP + 4-Coumaroyl-CoA → NADPH + O2 + H+ + Cinnamoyl-CoA  (cytosol)
2. trans-Cinnamate:CoA ligase (AMP-forming) (rxn01613_c0), EC 6.2.1.-, 6.2.1.12
   PPi + AMP + H+ + Cinnamoyl-CoA → ATP + CoA + (E)-Cinnamate  (cytosol)

D-Alanine metabolism
1. D-AlanineD-Alanine ligase (ADP-forming) (rxn00851_c0), EC 6.3.2.4
   ATP + 2 D-Alanine → ADP + Phosphate + H+ + Ala-Ala  (cytosol)

Cofactor Metabolism
1. 2-succinyl-6-hydroxy-2,4-cyclohexadiene-1-carboxylate synthase (rxn10626_c0)
   4-Oxobutanoate + Isochorismate → Pyruvate + SHCHC  (cytosol)

Lipid A-core biosynthesis (E. coli K-12)
1. heptosyltransferase I (LPS core synthesis) (rxn08710_c0), EC 2.4.-.-
   3 H+ + kdo2-lipid a + ADP-L-glycero-D-manno-heptose → ADP + heptosyl-kdo2-lipidA  (cytosol)
2. heptosyltransferase II (LPS core synthesis) (rxn08711_c0), EC 2.-.-.-
   ADP-L-glycero-D-manno-heptose + heptosyl-kdo2-lipidA → ADP + heptosyl-heptosyl-kdo2-lipidA  (cytosol)

Nucleotide Salvage Pathway
1. Nucleoside triphosphate pyrophosphorylase (dttp) (rxn09014_c0), EC 3.6.1.-
   PPi + 2 H+ + dTMP → H2O + TTP  (cytosol)
2. GTP diphosphohydrolase (rxn10791_c0)
   2 Phosphate + 3 H+ + GMP → 2 H2O + GTP  (cytosol)

hydrogen oxidation II (aerobic, NAD)
1. Hydrogen:NAD+ oxidoreductase (rxn05887_c0), EC 1.12.1.2, 1.12.1.5
   NADH + H+ → NAD + H2  (cytosol)

superpathway of chorismate metabolism
1. GTP 7,8-8,9-dihydrolase (rxn00299_c0), EC 3.5.4.16
   H2O + GTP → Formate + H+ + 7,8-Dihydroneopterin 3'-triphosphate  (cytosol)
2. 1,4-dihydroxy-2-naphthoate octaprenyltransferase (rxn08333_c0), EC 2.5.1.74
   1-4-Dihydroxy-2-naphthoate + Farnesylfarnesylgeraniol → CO2 + PPi + 2-Demethylmenaquinol 8  (cytosol)

L-lysine biosynthesis I
1. L-Aspartate-4-semialdehyde hydro-lyase (adding pyruvate and cyclizing) (rxn01644_c0), EC 4.2.1.52
   Pyruvate + L-Aspartate4-semialdehyde → 2 H2O + H+ + Dihydrodipicolinate  (cytosol)

Nucleotides and nucleic acids
1. uricase (rxn09370_c0), EC 1.7.3.3
   CO2 + H2O2 + H+ + Allantoin → 2 H2O + O2 + Urate  (cytosol)

Xylene degradation
1. propanal:NAD+ oxidoreductase (CoA-acylating) (rxn09944_c0), EC 1.2.1.-, 1.2.1.87
   NAD + CoA + Propanal → NADH + H+ + Propionyl-CoA  (cytosol)

L-malate degradation I
1. malolactic enzyme (rxn11132_c0), EC 4.1.1.101
   CO2 + L-Lactate → H+ + L-Malate  (cytosol)

superpathway of purine nucleotides de novo biosynthesis II
1. glycinamide ribonucleotide transformylase (rxn04783_c0), EC 2.1.2.-
   ATP + Formate + GAR → ADP + Phosphate + H+ + N-Formyl-GAR  (cytosol)

superpathway of purines degradation in plants
1. Guanosine aminohydrolase (rxn01547_c0), EC 3.5.4.15
   NH3 + Xanthosine → H2O + H+ + Guanosine  (cytosol)

Cell Envelope Biosynthesis
1. fatty-acyl-ACP hydrolase (rxn08435_c0), EC 3.1.2.14
   ACP + tetradecenoate → H2O + Tetradecenoyl-ACP  (cytosol)
2. fatty-acyl-ACP hydrolase (rxn08437_c0), EC 3.1.2.14
   ACP + hexadecenoate → H2O + Hexadecenoyl-ACP  (cytosol)

Alternate Carbon Metabolism
1. allantoate amidohydrolase (rxn08114_c0), EC 3.5.3.9
   CO2 + 2 NH3 + Ureidoglycolate → 2 H2O + 2 H+ + Allantoate  (cytosol)
2. UDP-N-acetyl-D-glucosamine pyrophosphohydrolase (periplasm) (rxn09341_c0), EC 3.6.1.45
   2 H+ + UMP + N-Acetyl-D-glucosamine1-phosphate → H2O + UDP-N-acetylglucosamine  (cytosol)

Transport, extracellular
1. calcium transport in/out via proton antiporter (rxn05514_c0), EC 2.A.19.-.-
   Ca2+ [extracellular space] + H+ [cytosol] → Ca2+ [cytosol] + H+ [extracellular space]

Fatty acid synthesis
1. Fatty acid biosynthesis (n-C18:0) (rxn10954_c0)
   8 H2O + 16 NADP + 7 CO2 + 7 ACP + Octadecanoyl-ACP → 16 NADPH + 15 H+ + Acetoacetyl-ACP + 7 Malonyl-acyl-carrierprotein-  (cytosol)

aerobic respiration I (cytochrome c)
1. fumarate reductase complex (i.e. FRD, involved in anaerobic respiration, repressed in aerobic respiration) (rxn09272_c0), EC 1.3.5.1, 1.3.99.1
   Fumarate + Ubiquinol-8 → Succinate + Ubiquinone-8  (cytosol)

Threonine and Lysine Metabolism
1. diaminopimelate dehydrogenase (rxn10484_c0)
   NADPH + NH3 + 2 H+ + tetrahydrodipicolinate → NADP + meso-2,6-Diaminopimelate  (cytosol)

Sulfur metabolism
1. Sulfite:ferricytochrome-c oxidoreductase (rxn00378_c0), EC 1.8.2.1
   Sulfate + 3 H+ + 2 Cytochrome c2+ → H2O + Sulfite + 2 Cytochrome c3+  (cytosol)
2. L-homocysteine hydrogen-sulfide-lyase (deaminating; 2-oxobutanoate-forming) (rxn00949_c0), EC 4.4.1.2
   NH3 + H+ + 2-Oxobutyrate + H2S → H2O + Homocysteine  (cytosol)

superpathway of branched chain amino acid biosynthesis
1. ketol-acid reductoisomerase (2-Acetolactate) (rxn08764_c0), EC 1.1.1.86
   NADPH + H+ + 2-Aceto-2-hydroxybutanoate → NADP + 2,3-Dihydroxy-3-methylvalerate  (cytosol)

Alanine and Aspartate Metabolism
1. D-Amino acid dehydrogenase (rxn08291_c0), EC 1.4.99.1
   NH3 + Pyruvate + FADH2 → H2O + FAD + H+ + D-Alanine  (cytosol)

superpathway of (Kdo)2-lipid A biosynthesis
1. D-arabinose-5-phosphate aldose-ketose-isomerase (rxn01117_c0), EC 5.3.1.13
   D-Ribulose5-phosphate → D-Arabinose5-phosphate  (cytosol)

Tyrosine metabolism
1. L-tyrosine ammonia-lyase (trans-p-hydroxycinnamate-forming) (rxn00530_c0), EC 4.3.1.23, 4.3.1.25
   NH3 + 4-Coumarate → L-Tyrosine  (cytosol)